TRNA-queuosine biosynthesis in Nitrosomonas ureae

Class: tRNA modification. Proteins placed by automatic annotation (unreviewed entries).

Member: preQ1 synthase (EC 1.7.1.13). Genes: queF (SAMN05216406_1347, A0A0S3AJ94)
  7-aminomethyl-7-carbaguanine + 2 NADP(+) = 7-cyano-7-carbaguanine + 2 NADPH + 3 H(+) [RHEA:13409]
Member: tRNA-guanosine(34) preQ1 transglycosylase (EC 2.4.2.29). Genes: tgt (SAMN05216406_12144, A0A0S3AJ78)
  7-aminomethyl-7-carbaguanine + guanosine(34) in tRNA = 7-aminomethyl-7-carbaguanosine(34) in tRNA + guanine [RHEA:24104]
Member: S-adenosylmethionine:tRNA ribosyltransferase-isomerase (EC 2.4.99.17). Genes: queA (SAMN05216406_12143, A0A0S3AJG5)
  7-aminomethyl-7-carbaguanosine(34) in tRNA + S-adenosyl-L-methionine = epoxyqueuosine(34) in tRNA + adenine + L-methionine + 2 H(+) [RHEA:32155]
Member: epoxyqueuosine reductase (EC 1.17.99.6). Genes: queG (SAMN05216406_10260, A0A1H2DPJ6)
  epoxyqueuosine(34) in tRNA + AH2 = queuosine(34) in tRNA + A + H2O [RHEA:32159]
